Clusters of the STRING functional association network
Organism: Enterococcus mundtii

Mixed, incl. YopX protein: OTP27745.1, OTP27746.1, OTP27747.1, OTP27748.1, OTP27749.1
Mixed, incl. AAA domain, and Transcription activator MutR, C-terminal: OTP26503.1, OTP27565.1, OTP27566.1, OTP28473.1, OTP19928.1
Mostly uncharacterized, incl. Protein of unknown function DUF4176, and LXG domain: OTP26573.1, OTP27711.1, OTP25610.1, OTP25611.1, OTP25612.1, OTP24969.1, OTP24970.1, OTP24971.1, OTP24972.1, OTP24973.1, FtsK, OTP24975.1, OTP24976.1, OTP24977.1, OTP24978.1, OTP24979.1, OTP24980.1, OTP24981.1
Mixed, incl. Protein of unknown function DUF4176, and LXG domain: OTP24969.1, OTP24970.1, OTP24971.1, OTP24972.1, OTP24973.1, FtsK, OTP24975.1, OTP24976.1, OTP24977.1, OTP24978.1, OTP24979.1, OTP24980.1, OTP24981.1
Mixed, incl. LXG domain, and Protein of unknown function DUF4176: OTP24975.1, OTP24976.1, OTP24977.1, OTP24978.1, OTP24979.1
Mixed, incl. FtsK domain, and Protein of unknown function DUF4176: OTP24969.1, OTP24970.1, OTP24973.1, FtsK, OTP24981.1
Mixed, incl. SpoVT-AbrB domain, and MFS_1 like family: OTP26573.1, OTP27711.1, OTP25610.1, OTP25611.1, OTP25612.1
Mostly uncharacterized, incl. Putative HNHc nuclease, and YopX protein: OTP26927.1, OTP26928.1, OTP26929.1, OTP26930.1, OTP26931.1, OTP26932.1, OTP26933.1, OTP26934.1, OTP26935.1, OTP26936.1, OTP26937.1, OTP26938.1, OTP26939.1, OTP26940.1, OTP26941.1, OTP26942.1, OTP26943.1
Mostly uncharacterized, incl. Putative HNHc nuclease, and Replication initiation and membrane attachment: OTP26927.1, OTP26928.1, OTP26929.1, OTP26930.1, OTP26931.1, OTP26932.1, OTP26933.1, OTP26934.1, OTP26935.1, OTP26936.1, OTP26937.1, OTP26938.1
Mixed, incl. Putative HNHc nuclease, and Replication initiation and membrane attachment: OTP26932.1, OTP26933.1, OTP26934.1, OTP26935.1, OTP26936.1, OTP26937.1, OTP26938.1
Uncharacterized: OTP26927.1, OTP26928.1, OTP26929.1, OTP26930.1, OTP26931.1
Mixed, incl. YopX protein: OTP26939.1, OTP26940.1, OTP26941.1, OTP26942.1, OTP26943.1
Mostly uncharacterized, incl. IrrE N-terminal-like domain, and BRO family, N-terminal domain: OTP27759.1, OTP27760.1, OTP27761.1, OTP27762.1, OTP27763.1, OTP27764.1, OTP27765.1, OTP27766.1, OTP27767.1, OTP27768.1, OTP27769.1, OTP27770.1, OTP27771.1
Mixed, incl. BRO family, N-terminal domain: OTP27763.1, OTP27764.1, OTP27765.1, OTP27766.1, OTP27767.1
Mostly uncharacterized, incl. Methyltransferase type 11, and Protein of unknown function (DUF1642): OTP26944.1, OTP26945.1, OTP26946.1, OTP26947.1, OTP26948.1, OTP26949.1, OTP26950.1, OTP26951.1, OTP26952.1, OTP26953.1, OTP26954.1
Mixed, incl. Methyltransferase type 11, and Protein of unknown function (DUF1642): OTP26945.1, OTP26946.1, OTP26947.1, OTP26948.1, OTP26949.1, OTP26950.1
Mixed, incl. DNA strand exchange activity, and DDE transposase sub-family: OTP26855.1, OTP26856.1, OTP27477.1, OTP27478.1, OTP27479.1, OTP27999.1, OTP28517.1, OTP28518.1, OTP28519.1, OTP28520.1, OTP28521.1, OTP28522.1, OTP28523.1, OTP25248.1, OTP25524.1, OTP22188.1, OTP19990.1, OTP19951.1, OTP19970.1, OTP19971.1, OTP19973.1, OTP19976.1, OTP19977.1
Mixed, incl. DNA strand exchange activity, and HUH transposase Y1 type: OTP27477.1, OTP27478.1, OTP27479.1, OTP28517.1, OTP28518.1, OTP28519.1, OTP28520.1, OTP28521.1, OTP28522.1, OTP28523.1, OTP25248.1, OTP25524.1, OTP22188.1, OTP19951.1, OTP19976.1
DNA strand exchange activity: OTP25248.1, OTP25524.1, OTP22188.1, OTP19951.1, OTP19976.1
Mixed, incl. Bacteriophage holin family , and Lysin motif: OTP28519.1, OTP28520.1, OTP28521.1, OTP28522.1, OTP28523.1
DDE transposase sub-family, and Transposition: OTP26855.1, OTP26856.1, OTP27999.1, OTP19970.1, OTP19971.1
Mixed, incl. Transposition, and Uncharacterised membrane protein YitT: OTP26484.1, OTP26485.1, OTP26487.1, OTP26542.1, OTP26807.1, OTP27022.1, OTP27099.1, OTP27100.1, OTP27101.1, OTP27102.1, TrpF, OTP27112.1, OTP27144.1, OTP27328.1, OTP27329.1, OTP27330.1, OTP27331.1, OTP27332.1, OTP27333.1, OTP27334.1, OTP27335.1, OTP27337.1, OTP27339.1, OTP27340.1, OTP27341.1, OTP27342.1, OTP27820.1, YitT, OTP25199.1, OTP25200.1, OTP25201.1, OTP25299.1, OTP24910.1, OTP24911.1, OTP24912.1, OTP24913.1, OTP24914.1, OTP24915.1, OTP24919.1, OTP24841.1, OTP24842.1, OTP24843.1, OTP24844.1, OTP24875.1, OTP22187.1, OTP22203.1, OTP19987.1, OTP19988.1, OTP19989.1, OTP19917.1, OTP19914.1
Transposition, and NUDIX domain: OTP26484.1, OTP26485.1, OTP26487.1, OTP26542.1, OTP26807.1, OTP27144.1, OTP25299.1, OTP24910.1, OTP24911.1, OTP24912.1, OTP24913.1, OTP24914.1, OTP24915.1, OTP24919.1, OTP24841.1, OTP24842.1, OTP24843.1, OTP24844.1, OTP24875.1, OTP22187.1, OTP22203.1, OTP19987.1, OTP19988.1, OTP19989.1, OTP19917.1, OTP19914.1
Transposition, and NUDIX domain: OTP26484.1, OTP26485.1, OTP26487.1, OTP26542.1, OTP26807.1, OTP27144.1, OTP25299.1, OTP24919.1, OTP24841.1, OTP24842.1, OTP24843.1, OTP24844.1, OTP24875.1, OTP22187.1, OTP22203.1, OTP19987.1, OTP19988.1, OTP19989.1, OTP19917.1, OTP19914.1
Zinc-finger of transposase IS204/IS1001/IS1096/IS1165, and DDE transposase sub-family: OTP26807.1, OTP27144.1, OTP25299.1, OTP24919.1, OTP24841.1, OTP24842.1, OTP24843.1, OTP24844.1, OTP24875.1, OTP22187.1
Zinc-finger of transposase IS204/IS1001/IS1096/IS1165, and DDE transposase sub-family: OTP26807.1, OTP27144.1, OTP25299.1, OTP24919.1, OTP22187.1
Mixed, incl. Transposase domain (DUF772), and DDE transposase sub-family: OTP26542.1, OTP22203.1, OTP19987.1, OTP19988.1, OTP19989.1, OTP19917.1, OTP19914.1
Mostly uncharacterized, incl. Zinc-finger of transposase IS204/IS1001/IS1096/IS1165: OTP24910.1, OTP24911.1, OTP24912.1, OTP24913.1, OTP24914.1, OTP24915.1
Mixed, incl. Citrate cycle (TCA cycle), and Lipoic acid metabolism: LplA, pdhA, PdhB, OTP27074.1, lpdA, ldh, NifJ, AlsD, AlsS, lipL, OTP28309.1, LdhA, OTP25190.1, ldh-2
Mixed, incl. Uncharacterised membrane protein YitT, and N-acetylmuramoyl-L-alanine amidase: OTP27022.1, TrpF, OTP27112.1, OTP27328.1, OTP27329.1, OTP27330.1, OTP27331.1, OTP27332.1, OTP27333.1, OTP27334.1, OTP27335.1, OTP27337.1, OTP27339.1, OTP27340.1, OTP27341.1, OTP27342.1, OTP27820.1, YitT, OTP25199.1, OTP25200.1, OTP25201.1
Mixed, incl. N-acetylmuramoyl-L-alanine amidase, and Bile acid metabolic process: OTP27328.1, OTP27329.1, OTP27330.1, OTP27331.1, OTP27332.1, OTP27333.1, OTP27334.1, OTP27335.1, OTP27337.1, OTP27339.1, OTP27340.1, OTP27341.1, OTP27342.1
N-acetylmuramoyl-L-alanine amidase, and Bacteriophage A118-like holin, Hol118: OTP27328.1, OTP27329.1, OTP27330.1, OTP27331.1, OTP27332.1
Mixed, incl. Bile acid metabolic process, and Helix_turn_helix multiple antibiotic resistance protein: OTP27335.1, OTP27337.1, OTP27339.1, OTP27340.1, OTP27341.1, OTP27342.1
Citrate cycle (TCA cycle): pdhA, PdhB, OTP27074.1, lpdA, OTP28309.1
Uncharacterised membrane protein YitT: OTP27022.1, TrpF, OTP27112.1, OTP27820.1, YitT
Mostly uncharacterized, incl. Lipase (class 3), and Protein of unknown function DUF3958: OTP27510.1, OTP27511.1, OTP27512.1, OTP27513.1, OTP27517.1, OTP27518.1, OTP28115.1, OTP28116.1, OTP28117.1, OTP28118.1, OTP28119.1, OTP28120.1
Mostly uncharacterized, incl. Channel activity: OTP27510.1, OTP27511.1, OTP27512.1, OTP27513.1, OTP27517.1, OTP27518.1
Mixed, incl. Lipase (class 3), and Protein of unknown function DUF3958: OTP28115.1, OTP28116.1, OTP28117.1, OTP28118.1, OTP28119.1, OTP28120.1
Mixed, incl. Tryptophan metabolic process: OTP24767.1, OTP24768.1, OTP24769.1, OTP24770.1, OTP24771.1
Mixed, incl. WxL domain surface cell wall-binding, and Lipase (class 3): OTP26505.1, OTP26506.1, OTP26508.1, OTP27972.1, OTP27973.1, OTP27974.1, OTP27975.1, OTP27976.1, OTP27977.1, OTP27978.1, OTP19934.1, OTP19935.1
